# Pyrimidine metabolism - Porphyromonas endodontalis
KEGG pathway pend00240
Organism: Porphyromonas endodontalis (Prokaryotes > Bacteria > Bacteroidota > Porphyromonas)
Derived from the reference map by orthology, which does not show that the pathway is active here.
Class: Metabolism > Nucleotide metabolism

## De novo pyrimidine biosynthesis, glutamine (+ PRPP) => UMP (module M00051, complete in this genome)
Step 1: L-Glutamine => Carbamoyl phosphate. 2 ATP + L-Glutamine + HCO3- + H2O <=> 2 ADP + Orthophosphate + L-Glutamate + Carbamoyl phosphate (R00575, EC 6.3.5.5). Catalysed by carbamoyl-phosphate synthase large subunit: carB (LA319_06260); carbamoyl-phosphate synthase small subunit: carA (LA319_06255).
Step 2: Carbamoyl phosphate => N-Carbamoyl-L-aspartate. Carbamoyl phosphate + L-Aspartate <=> Orthophosphate + N-Carbamoyl-L-aspartate (R01397, EC 2.1.3.2). Catalysed by aspartate carbamoyltransferase catalytic subunit: pyrB (LA319_02365); aspartate carbamoyltransferase regulatory subunit: LA319_02360.
Step 3: N-Carbamoyl-L-aspartate <=> (S)-Dihydroorotate. (S)-Dihydroorotate + H2O <=> N-Carbamoyl-L-aspartate (R01993, EC 3.5.2.3). Catalysed by dihydroorotase: LA319_07210.
Step 4: (S)-Dihydroorotate <=> Orotate. (S)-Dihydroorotate + Fumarate <=> Orotate + Succinate (R01867, EC 1.3.98.1). Catalysed by dihydroorotate dehydrogenase (fumarate): LA319_08760. Alternatively: (S)-Dihydroorotate + NAD+ <=> Orotate + H+ + NADH (R01869, EC 1.3.1.14). Catalysed by dihydroorotate dehydrogenase electron transfer subunit: LA319_06695; dihydroorotate dehydrogenase (NAD+) catalytic subunit: LA319_06690.
Step 5: Orotate + 5-Phospho-alpha-D-ribose 1-diphosphate <=> Orotidine 5'-phosphate. Orotidine 5'-phosphate + Diphosphate <=> Orotate + 5-Phospho-alpha-D-ribose 1-diphosphate (R01870, EC 2.4.2.10). Catalysed by orotate phosphoribosyltransferase: pyrE (LA319_06830).
Step 6: Orotidine 5'-phosphate => UMP. Orotidine 5'-phosphate <=> UMP + CO2 (R00965, EC 4.1.1.23). Catalysed by orotidine-5'-phosphate decarboxylase: pyrF (LA319_05220).

## Pyrimidine ribonucleotide biosynthesis, UMP => UDP/UTP,CDP/CTP (module M00052, partly present)
Step 1: UMP <=> UDP. ATP + UMP <=> ADP + UDP (R00158, EC 2.7.4.22). Catalysed by uridylate kinase: pyrH (LA319_02135).
Step 2: UDP <=> UTP. Reaction R00156. No gene is listed for this step.
Step 3: UTP => CTP. ATP + UTP + Ammonia <=> ADP + Orthophosphate + CTP (R00571, EC 6.3.4.2). Catalysed by CTP synthase: LA319_06240. Alternatively: ATP + UTP + L-Glutamine + H2O <=> ADP + Orthophosphate + CTP + L-Glutamate (R00573, EC 6.3.4.2). Catalysed by CTP synthase: LA319_06240.
Step 4: CTP <=> CDP. Reaction R00570. No gene is listed for this step.

## Pyrimidine deoxyribonucleotide biosynthesis, UDP => dTTP (module M00938, partly present)
Step 1: UDP => dUDP. dUDP + Thioredoxin disulfide + H2O <=> Thioredoxin + UDP (R02018, EC 1.17.4.1). Catalysed by ribonucleoside-diphosphate reductase alpha chain: LA319_02240; ribonucleoside-diphosphate reductase beta chain: LA319_02235.
Step 2: dUDP <=> dUTP. Reaction R02331. No gene is listed for this step.
Step 3: dUTP => dUMP. dUTP + H2O <=> dUMP + Diphosphate (R02100, EC 3.6.1.23). Catalysed by dUTP diphosphatase: dut (LA319_08585).
Step 4: dUMP => dTMP. dUMP + 5,10-Methylenetetrahydrofolate <=> Dihydrofolate + dTMP (R02101, EC 2.1.1.45). Catalysed by thymidylate synthase: LA319_06670.
Step 5: dTMP => dTDP. Reaction R02094. No gene is listed for this step.
Step 6: dTDP <=> dTTP. Reaction R02093. No gene is listed for this step.

## Further reactions
- Uracil => UMP. UMP + Diphosphate <=> Uracil + 5-Phospho-alpha-D-ribose 1-diphosphate (R00966, EC 2.4.2.9). Catalysed by uracil phosphoribosyltransferase: upp (LA319_06865).
- UMP => Uridine. UMP + H2O <=> Uridine + Orthophosphate (R00963, EC 3.1.3.5). Catalysed by 5'/3'-nucleotidase: surE (LA319_06930); 5'-nucleotidase / UDP-sugar diphosphatase: LA319_05375.
- Uridine => UMP. ATP + Uridine <=> ADP + UMP (R00964, EC 2.7.1.48). Catalysed by uridine kinase: LA319_06385.
- Uridine => UMP. UTP + Uridine <=> UDP + UMP (R00967). Catalysed by uridine kinase: LA319_06385.
- Uridine => UMP. GTP + Uridine <=> GDP + UMP (R00968, EC 2.7.1.48). Catalysed by uridine kinase: LA319_06385.
- Uridine => UMP. ITP + Uridine <=> IDP + UMP (R00970). Catalysed by uridine kinase: LA319_06385.
- Uridine <=> Uracil. Uridine + Orthophosphate <=> Uracil + alpha-D-Ribose 1-phosphate (R01876, EC 2.4.2.3). Catalysed by uridine phosphorylase: LA319_04650.
- Uridine => UMP. dGTP + Uridine <=> dGDP + UMP (R01880). Catalysed by uridine kinase: LA319_06385.
- Uridine => UMP. dTTP + Uridine <=> dTDP + UMP (R02097). Catalysed by uridine kinase: LA319_06385.
- Uridine => UMP. dCTP + Uridine <=> dCDP + UMP (R02327). Catalysed by uridine kinase: LA319_06385.
- Uridine => UMP. dUTP + Uridine <=> dUDP + UMP (R02332). Catalysed by uridine kinase: LA319_06385.
- dUMP => Deoxyuridine. dUMP + H2O <=> Deoxyuridine + Orthophosphate (R02102, EC 3.1.3.5). Catalysed by 5'/3'-nucleotidase: surE; 5'-nucleotidase / UDP-sugar diphosphatase: LA319_05375.
- Deoxyuridine => dUMP. ATP + Deoxyuridine <=> ADP + dUMP (R02099, EC 2.7.1.21). Catalysed by thymidine kinase: LA319_01405.
- Deoxyuridine <=> Uracil. Deoxyuridine + Orthophosphate <=> Uracil + 2-Deoxy-D-ribose 1-phosphate (R02484, EC 2.4.2.3). Catalysed by uridine phosphorylase: LA319_04650.
- dTMP => Thymidine. dTMP + H2O <=> Thymidine + Orthophosphate (R01569, EC 3.1.3.5). Catalysed by 5'/3'-nucleotidase: surE; 5'-nucleotidase / UDP-sugar diphosphatase: LA319_05375.
- Thymidine => dTMP. ATP + Thymidine <=> ADP + dTMP (R01567, EC 2.7.1.21). Catalysed by thymidine kinase: LA319_01405.
- dTTP => dTMP. dTTP + H2O <=> dTMP + Diphosphate (R11323, EC 3.6.1.-). Catalysed by nucleoside triphosphate pyrophosphatase: LA319_00710.
- UTP => UMP. UTP + H2O <=> UMP + Diphosphate (R00662, EC 3.6.1.-). Catalysed by nucleoside triphosphate pyrophosphatase: LA319_00710.
- UTP => dUTP. UTP + Formate <=> dUTP + CO2 + H2O (R11635, EC 1.1.98.6). Catalysed by ribonucleoside-triphosphate reductase (formate): LA319_01515.
- CTP => CMP. CTP + H2O <=> CMP + Diphosphate (R00515, EC 3.6.1.-). Catalysed by nucleoside triphosphate pyrophosphatase: LA319_00710.
- Cytidine => CMP. ATP + Cytidine <=> ADP + CMP (R00513, EC 2.7.1.48). Catalysed by uridine kinase: LA319_06385.
- CMP => Cytidine. CMP + H2O <=> Cytidine + Orthophosphate (R00511, EC 3.1.3.5). Catalysed by 5'/3'-nucleotidase: surE; 5'-nucleotidase / UDP-sugar diphosphatase: LA319_05375.
- Cytidine => CMP. UTP + Cytidine <=> UDP + CMP (R00516). Catalysed by uridine kinase: LA319_06385.
- CMP <=> CDP. ATP + CMP <=> ADP + CDP (R00512, EC 2.7.4.25). Catalysed by CMP/dCMP kinase: cmk (LA319_07625).
- CDP => dCDP. dCDP + Thioredoxin disulfide + H2O <=> Thioredoxin + CDP (R02024, EC 1.17.4.1). Catalysed by ribonucleoside-diphosphate reductase alpha chain: LA319_02240; ribonucleoside-diphosphate reductase beta chain: LA319_02235.
- dCMP => dUMP. dCMP + H2O <=> dUMP + Ammonia (R01663, EC 3.5.4.12). Catalysed by dCMP deaminase: LA319_02205.
- dCMP => Deoxycytidine. dCMP + H2O <=> Deoxycytidine + Orthophosphate (R01664, EC 3.1.3.5). Catalysed by 5'/3'-nucleotidase: surE; 5'-nucleotidase / UDP-sugar diphosphatase: LA319_05375.
- dCMP <=> dCDP. ATP + dCMP <=> ADP + dCDP (R01665, EC 2.7.4.25). Catalysed by CMP/dCMP kinase: cmk.
- Deoxycytidine => Deoxyuridine. Deoxycytidine + H2O <=> Deoxyuridine + Ammonia (R02485, EC 3.5.4.5). Catalysed by cytidine deaminase: cdd (LA319_06905).
- Cytidine => CMP. GTP + Cytidine <=> GDP + CMP (R00517, EC 2.7.1.48). Catalysed by uridine kinase: LA319_06385.
- Cytidine => CMP. dATP + Cytidine <=> dADP + CMP (R01548). Catalysed by uridine kinase: LA319_06385.
- Cytidine => Uridine. Cytidine + H2O <=> Uridine + Ammonia (R01878, EC 3.5.4.5). Catalysed by cytidine deaminase: cdd.
- Cytidine => CMP. dGTP + Cytidine <=> dGDP + CMP (R02091). Catalysed by uridine kinase: LA319_06385.
- Cytidine => CMP. dCTP + Cytidine <=> dCDP + CMP (R02371). Catalysed by uridine kinase: LA319_06385.
- Cytidine => CMP. dUTP + Cytidine <=> dUDP + CMP (R02372). Catalysed by uridine kinase: LA319_06385.
- CTP => dCTP. CTP + Formate <=> dCTP + CO2 + H2O (R11636, EC 1.1.98.6). Catalysed by ribonucleoside-triphosphate reductase (formate): LA319_01515.
- 2',3'-Cyclic UMP => 3'-UMP. 2',3'-Cyclic UMP + H2O <=> 3'-UMP (R03538, EC 3.1.4.16). Catalysed by 2',3'-cyclic-nucleotide 2'-phosphodiesterase / 3'-nucleotidase: LA319_02850.
- 3'-UMP => Uridine. 3'-UMP + H2O <=> Uridine + Orthophosphate (R01877, EC 3.1.3.6). Catalysed by 2',3'-cyclic-nucleotide 2'-phosphodiesterase / 3'-nucleotidase: LA319_02850; 5'/3'-nucleotidase: surE.
- 2',3'-Cyclic CMP => 3'-CMP. 2',3'-Cyclic CMP + H2O <=> 3'-CMP (R03929, EC 3.1.4.16). Catalysed by 2',3'-cyclic-nucleotide 2'-phosphodiesterase / 3'-nucleotidase: LA319_02850.
- 3'-CMP => Cytidine. 3'-CMP + H2O <=> Cytidine + Orthophosphate (R02370, EC 3.1.3.6). Catalysed by 2',3'-cyclic-nucleotide 2'-phosphodiesterase / 3'-nucleotidase: LA319_02850; 5'/3'-nucleotidase: surE.

## Compounds on the reference map, across all species
UDP; DNA; RNA; CMP; CTP; L-Glutamine; UTP; Urea; beta-Alanine; UMP; Uracil; CDP; 5-Phospho-alpha-D-ribose 1-diphosphate; Carbamoyl phosphate; Thymine; Thymidine; 3-Oxopropanoate; dCMP; Orotate; Uridine; (S)-Dihydroorotate; dTDP; dTMP; dUMP; Cytosine; Malonate; 5,6-Dihydrouracil; N-Carbamoyl-L-aspartate; dCTP; dTTP; dUTP; Cytidine; Deoxyuridine; 2-Deoxy-D-ribose 1-phosphate; dCDP; Barbiturate; Deoxycytidine; 3',5'-Cyclic CMP; 3-Hydroxypropanoate; Orotidine 5'-phosphate; Pseudouridine 5'-phosphate; (R)-3-Amino-2-methylpropanoate; dUDP; 3'-UMP; Carbamate; Pseudouridine; Methylmalonate; 2',3'-Cyclic CMP; 2',3'-Cyclic UMP; 5-Methylcytosine; 3-Ureidopropionate; 5-Hydroxymethyldeoxycytidylate; 5-Methylbarbiturate; 3'-CMP; P1,P4-Bis(5'-uridyl) tetraphosphate; 2'-Deoxy-5-hydroxymethylcytidine-5'-diphosphate; 2'-Deoxy-5-hydroxymethylcytidine-5'-triphosphate; 3-Oxo-3-ureidopropanoate; (Z)-3-Ureidoacrylate peracid; (Z)-3-Peroxyaminoacrylate; Aminoacrylate; Ureidoacrylate; 3-Oxo-3-ureidoisobutyrate; (R)-5,6-Dihydrothymine; (R)-3-Ureidoisobutyrate; 3',5'-Cyclic UMP

## Modules complete in this genome
- De novo pyrimidine biosynthesis, glutamine (+ PRPP) => UMP (M00051)

## Related pathways
- Pentose phosphate pathway; Arginine biosynthesis; Alanine, aspartate and glutamate metabolism; Valine, leucine and isoleucine degradation; beta-Alanine metabolism
